Pantothenate and CoA biosynthesis - Cysteiniphilum sp. QT6929
KEGG pathway cys00770
Organism: Cysteiniphilum sp. QT6929 (Prokaryotes > Bacteria > other Gammaproteobacteria > Cysteiniphilum)
The steps and any description are KEGG's general ones. This genome's genes are matched to them by orthology.
Class: Metabolism > Metabolism of cofactors and vitamins

[Pantothenate biosynthesis, valine/L-aspartate => pantothenate (module M00119, complete in this genome)]
1. L-Valine <=> 3-Methyl-2-oxobutanoic acid. L-Valine + 2-Oxoglutarate <=> 3-Methyl-2-oxobutanoic acid + L-Glutamate (R01214, EC 2.6.1.42). Catalysed by branched-chain amino acid aminotransferase: NYP54_08305.
2. 3-Methyl-2-oxobutanoic acid => 2-Dehydropantoate. 5,10-Methylenetetrahydrofolate + 3-Methyl-2-oxobutanoic acid + H2O <=> Tetrahydrofolate + 2-Dehydropantoate (R01226, EC 2.1.2.11). Catalysed by 3-methyl-2-oxobutanoate hydroxymethyltransferase: panB (NYP54_06185).
3. 2-Dehydropantoate <=> (R)-Pantoate. (R)-Pantoate + NADP+ <=> 2-Dehydropantoate + NADPH + H+ (R02472, EC 1.1.1.169). Catalysed by 2-dehydropantoate 2-reductase: NYP54_05355; 2-dehydropantoate 2-reductase: NYP54_06180.
4. New starting compound: L-Aspartate => beta-Alanine. L-Aspartate <=> beta-Alanine + CO2 (R00489, EC 4.1.1.11). Catalysed by aspartate 1-decarboxylase: NYP54_06195.
5. (R)-Pantoate + beta-Alanine => Pantothenate. ATP + (R)-Pantoate + beta-Alanine <=> AMP + Diphosphate + Pantothenate (R02473, EC 6.3.2.1). Catalysed by pantoate--beta-alanine ligase: panC (NYP54_06190).

[Coenzyme A biosynthesis, pantothenate => CoA (module M00120, complete in this genome)]
1. Pantothenate => D-4'-Phosphopantothenate. ATP + Pantothenate <=> ADP + D-4'-Phosphopantothenate (R03018, EC 2.7.1.33). Catalysed by type III pantothenate kinase: NYP54_01630.
2. D-4'-Phosphopantothenate => (R)-4'-Phosphopantothenoyl-L-cysteine. CTP + D-4'-Phosphopantothenate + L-Cysteine <=> CMP + Diphosphate + (R)-4'-Phosphopantothenoyl-L-cysteine (R04231, EC 6.3.2.5). Catalysed by phosphopantothenoylcysteine decarboxylase / phosphopantothenate---cysteine ligase: coaBC (NYP54_04185).
3. (R)-4'-Phosphopantothenoyl-L-cysteine => Pantetheine 4'-phosphate. (R)-4'-Phosphopantothenoyl-L-cysteine <=> Pantetheine 4'-phosphate + CO2 (R03269, EC 4.1.1.36). Catalysed by phosphopantothenoylcysteine decarboxylase / phosphopantothenate---cysteine ligase: coaBC.
4. Pantetheine 4'-phosphate <=> Dephospho-CoA. ATP + Pantetheine 4'-phosphate <=> Diphosphate + Dephospho-CoA (R03035, EC 2.7.7.3). Catalysed by pantetheine-phosphate adenylyltransferase: coaD (NYP54_09430).
5. Dephospho-CoA => CoA. ATP + Dephospho-CoA <=> ADP + CoA (R00130, EC 2.7.1.24). Catalysed by dephospho-CoA kinase: coaE (NYP54_01605).

[Further reactions]
Pantetheine 4'-phosphate <=> Dephospho-CoA. Dephospho-CoA + H2O <=> Pantetheine 4'-phosphate + AMP (R03036, EC 3.6.1.9). Catalysed by nucleoside triphosphate diphosphatase: mazG (NYP54_04755).
Pyruvate => (S)-2-Acetolactate. (S)-2-Acetolactate + CO2 <=> 2 Pyruvate (R00226, EC 2.2.1.6). Catalysed by acetolactate synthase I/II/III large subunit: ilvB (NYP54_09130); acetolactate synthase I/III small subunit: NYP54_09135.
(S)-2-Acetolactate => (R)-2,3-Dihydroxy-3-methylbutanoate. (R)-2,3-Dihydroxy-3-methylbutanoate + NADP+ <=> (S)-2-Acetolactate + NADPH + H+ (R04439, EC 1.1.1.86). Catalysed by ketol-acid reductoisomerase: NYP54_07535.
(R)-2,3-Dihydroxy-3-methylbutanoate => 3-Methyl-2-oxobutanoic acid. (R)-2,3-Dihydroxy-3-methylbutanoate <=> 3-Methyl-2-oxobutanoic acid + H2O (R04441, EC 4.2.1.9). Catalysed by dihydroxy-acid dehydratase: ilvD (NYP54_09145).
Pantetheine => Pantetheine 4'-phosphate. ATP + Pantetheine <=> ADP + Pantetheine 4'-phosphate (R02971, EC 2.7.1.33). Catalysed by type III pantothenate kinase: NYP54_01630.
N-((R)-Pantothenoyl)-L-cysteine => (R)-4'-Phosphopantothenoyl-L-cysteine. ATP + N-((R)-Pantothenoyl)-L-cysteine <=> ADP + (R)-4'-Phosphopantothenoyl-L-cysteine (R04391, EC 2.7.1.33). Catalysed by type III pantothenate kinase: NYP54_01630.

[Modules complete in this genome]
Valine/isoleucine biosynthesis, pyruvate => valine / 2-oxobutanoate => isoleucine (M00019)
Pantothenate biosynthesis, valine/L-aspartate => pantothenate (M00119)
Coenzyme A biosynthesis, pantothenate => CoA (M00120)
